Organism: Bactrocera dorsalis. Proteins placed by automatic annotation (unreviewed entries).

Member: 3-hydroxyisobutyrate dehydrogenase (EC 1.1.1.31). Genes: LOC105226223 (A0A034VRZ1)
  3-hydroxy-2-methylpropanoate + NAD(+) = 2-methyl-3-oxopropanoate + NADH + H(+) [RHEA:17681]
Member: 3-hydroxyisobutyryl-CoA hydrolase (EC 3.1.2.4). Genes: LOC105227029 (A0A6I9V7E4)
  3-hydroxy-2-methylpropanoyl-CoA + H2O = 3-hydroxy-2-methylpropanoate + CoA + H(+) [RHEA:20888]

Pathway: L-valine degradation (amino-acid degradation) in Bactrocera dorsalis.
